Cell division > cytokinesis > phragmoplast microtubule organization > microtubule-based motor protein (Kinesin-10)
Lotus japonicus, MapMan bin assignment (MapMan store resource 543)

Identifier: 13.4.3.4
Parent bin: Cell division > cytokinesis > phragmoplast microtubule organization

Genes assigned to this bin (1):
- lotjagi5g1v0189100
